Urea degradation in Pseudomonas kairouanensis

Class: Nitrogen metabolism. Proteins placed by automatic annotation (unreviewed entries).

Sub-pathway: CO(2) and NH(3) from urea (urease route)
Step 1 of 1: urease (EC 3.5.1.5). Genes: ureB (DYL59_23995, A0A4Z0AGX0), ureA (DYL59_24010, A0A4Z0AHG7), ureC (DYL59_23990, A0A4Z0AHX4)
  urea + 2 H2O + H(+) = hydrogencarbonate + 2 NH4(+) [RHEA:20557]
